Acyl chain remodeling of DAG and TAG

Organism: Gallus gallus
Source: Reactome R-GGA-1482883; GO: acylglycerol acyl-chain remodeling (GO:0036155)

Inferred computationally, by protein orthology, from the curated human pathway; names of forms and residue numbers follow that pathway's proteins.

Parent pathway: Glycerophospholipid biosynthesis

References, PMID: 15364929

Steps, following the curated links (steps without a link are placed after those that make their inputs):

1. AWAT2 transfers acyl group from acyl-CoA to MAG, forming DAG
Acyl-CoA [endoplasmic reticulum membrane] + MAG [endoplasmic reticulum membrane] -> DAG [endoplasmic reticulum membrane] + CoA-SH [cytosol]
Enzyme or catalyst: AWAT1(1-333) [endoplasmic reticulum membrane], 2-acylglycerol O-acyltransferase activity (EC 2.3.1.22)
Where:
  MAG = monoacylglycerol
  DAG = 1,2-diacyl-sn-glycerol
  CoA-SH = coenzyme A(4-)
References, PMID: 15671038, 16106050
Leads to: step 2, step 4

2. DAG is acylated to TAG by DGAT1/2
DAG [endoplasmic reticulum membrane] + acyl-CoA [cytosol] -> TAG [endoplasmic reticulum membrane] + CoA-SH [cytosol]
Enzyme or catalyst: DGAT2 [endoplasmic reticulum membrane], diacylglycerol O-acyltransferase activity (EC 2.3.1.20)
Where:
  TAG = triglyceride
References, PMID: 14521909, 11481335, 9756920
Leads to: step 3

3. TAG is hydrolyzed to DAG by PNPLA2/3
TAG [endoplasmic reticulum membrane] + H2O [cytosol] -> DAG [endoplasmic reticulum membrane] + LCFA(-) [endoplasmic reticulum membrane]
Enzyme or catalyst: PNPLA2/3 [endoplasmic reticulum membrane], triacylglycerol lipase activity (EC 3.1.1.3)
Where:
  LCFA(-) = long-chain fatty acid anion
  PNPLA2/3 = any of PNPLA2, PNPLA3(1-481)
References, PMID: 21068004, 15364929, 20034933
Leads to: step 6, step 2, step 4
Leads on, in another pathway, to: CDP-ETA and DAG are converted to PE by CEPT1/EPT1 (in Synthesis of PE); CDP-Cho and DAG are converted to PC by CEPT1 at the ER membrane (in Synthesis of PC)

4. DAG is hydrolyzed to 2-MAG by PNPLA2/3
DAG [endoplasmic reticulum membrane] + H2O [cytosol] -> 2-MAG [endoplasmic reticulum membrane] + LCFA(-) [endoplasmic reticulum membrane]
Enzyme or catalyst: PNPLA2/3 [endoplasmic reticulum membrane], lipoprotein lipase activity (EC 3.1.1.34)
Where:
  2-MAG = 2-monoglyceride
References, PMID: 21068004, 15364929, 20034933
Leads to: step 6, step 5, step 7

5. 2-MAG is transacylated to DAG by PNPLA2/3
2 2-MAG [endoplasmic reticulum membrane] -> Glycerol [cytosol] + DAG [endoplasmic reticulum membrane]
Enzyme or catalyst: PNPLA2/3 [endoplasmic reticulum membrane], acylglycerol O-acyltransferase activity (EC 2.3.1)
References, PMID: 15364929
Leads to: step 6, step 2, step 4
Leads on, in another pathway, to: CDP-ETA and DAG are converted to PE by CEPT1/EPT1 (in Synthesis of PE); CDP-Cho and DAG are converted to PC by CEPT1 at the ER membrane (in Synthesis of PC)

6. 2-MAG and DAG are transacylated to TAG by PNPLA2/3
DAG [endoplasmic reticulum membrane] + 2-MAG [endoplasmic reticulum membrane] -> Glycerol [cytosol] + TAG [endoplasmic reticulum membrane]
Enzyme or catalyst: PNPLA2/3 [endoplasmic reticulum membrane], acylglycerol O-acyltransferase activity (EC 2.3.1)
References, PMID: 15364929
Leads to: step 3

7. 2-MAG is hydrolyzed to fatty acid and glycerol by MGLL
2-MAG [endoplasmic reticulum membrane] + H2O [cytosol] -> Glycerol [cytosol] + fatty acid [endoplasmic reticulum membrane]
Enzyme or catalyst: MGLL dimer [endoplasmic reticulum membrane], monoacylglycerol lipase activity (EC 3.1.1.23)
Where:
  MGLL dimer = complex of 2 MGLL
References, PMID: 19957260, 15272052, 18452279, 19962385

8. DGAT2L6,L7P transfer acyl group from acyl-CoA to DAG, forming TAG
DAG [endoplasmic reticulum membrane] + acyl-CoA [cytosol] -> TAG [endoplasmic reticulum membrane] + CoA-SH [cytosol]
Enzyme or catalyst: AWAT1(1-337) [endoplasmic reticulum membrane], diacylglycerol O-acyltransferase activity (EC 2.3.1.20)
References, PMID: 15671038

Genes (5): AWAT1, DGAT2, MGLL, PNPLA2, PNPLA3